Organism: Aquilegia oxysepala
Source: MapMan bin assignment (PLAZA 5.0)

Genes assigned to this bin (1):
- Aqoxy6G00203

MapMan bin: Cell cycle organisation > organelle division > plastid division > peptidoglycan system > peptidoglycan cross-linking > bifunctional transglycosylase and transpeptidase (PBP)
Identifier: 13.6.1.8.4.1
Parent bin: Cell cycle organisation > organelle division > plastid division > peptidoglycan system > peptidoglycan cross-linking
